Organism: Rattus norvegicus (translated from human by orthology)
Evidence: text mining, prediction, high-throughput screens or automatic expansion of pathway diagrams; not curated as such by hand

Text-mined or predicted regulation:
Transcription factors without a cited paper, each regulates transcription of [this gene product]: A0A8I5ZMQ8 [ARACNe-GTEx, PAZAR, DoRothEA confidence D]; E2f4, Fos, Foxa1, Gata2, Gata3 [PAZAR, DoRothEA confidence D]; Ets1 [HOCOMOCO, PAZAR, DoRothEA confidence C]; Sp2 [ReMap, DoRothEA confidence D]

Target: Trip11
Identifier: D4ABD7